Organism: Solanum tuberosum
Source: MapMan bin assignment (Mercator4 v7, UniTato)

Genes assigned to this bin (1):
- Soltu.DM.04G011510

MapMan bin: Protein biosynthesis > ribosome biogenesis > large ribosomal subunit (LSU) > LSU processome > pre-60S ribosomal subunit nuclear assembly > PWP1 assembly complex > component *(BRIX1)
Identifier: 17.1.2.2.1.3.3
Parent bin: Protein biosynthesis > ribosome biogenesis > large ribosomal subunit (LSU) > LSU processome > pre-60S ribosomal subunit nuclear assembly > PWP1 assembly complex
